Organism: Oryza sativa Japonica Group. Proteins placed by automatic annotation (unreviewed entries).

Sub-pathway: (R)-mevalonate from acetyl-CoA
Step 2 of 3: hydroxymethylglutaryl-CoA synthase (EC 2.3.3.10). Genes: Os03g0118800 (A3ADI5), Os09g0521400 (Q0J095), Os08g0544900 (Q6ZBH5)
  acetoacetyl-CoA + acetyl-CoA + H2O = (3S)-3-hydroxy-3-methylglutaryl-CoA + CoA + H(+) [RHEA:10188]
Step 3 of 3: hydroxymethylglutaryl-CoA reductase (NADPH) (EC 1.1.1.34). Genes: Os09g0492700 (Q0J0M8), Os08g0512700 (A0A0P0XHS1)
  (R)-mevalonate + 2 NADP(+) + CoA = (3S)-3-hydroxy-3-methylglutaryl-CoA + 2 NADPH + 2 H(+) [RHEA:15989]

Not placed at a step:
Other members. Genes: B7ETT6

Pathway: (R)-mevalonate biosynthesis (metabolic intermediate biosynthesis) in Oryza sativa Japonica Group.
